Vitamins and Cofactor Biosynthesis in Halomonas saccharevitans CGMCC 1 6493
Subsystem of EMBL GEMs Halomonas saccharevitans CGMCC 1 6493, a genome-scale metabolic model of Halomonas saccharevitans CGMCC 1 6493. It holds 3 reactions and 4 genes.
The model file names no subsystems; reactions are grouped by the subsystem or pathway that their identifiers have in BiGG, VMH, KEGG or MetaCyc, so a group may be only a fragment of its pathway.

reaction | equation | compartment | EC | gene rule | PMID
ACPS: Acyl Carrier Protein Synthase | CoA + H2O => 2 H+ + Pantetheine 4'-phosphate + Adenosine 3',5'-bisphosphate | cytosol | 3.6.1.- | WP_089851698.1 | -
MTHFR: 5,10-methylenetetrahydrofolate reductase (FADH2) | FADH2 + H+ + 5,10-Methylenetetrahydrofolate => 5-Methyltetrahydrofolate + FAD | cytosol | 1.7.99.5 | WP_089851334.1 or WP_089852239.1 | -
PPNCL: Phosphopantothenate-cysteine ligase | D-4'-Phosphopantothenate + CTP + L-Cysteine => N-((R)-4-Phosphopantothenoyl)-L-cysteine + CDP + H+ + Phosphate | cytosol | 6.3.2.5 | WP_089849858.1 | -